One subsystem of phaeogem Aureococcus anophagefferens, a genome-scale metabolic model of Aureococcus anophagefferens: 5 reactions and 12 genes.

- a 1-arachidonoyl-2-acyl-sn-glycerol 3-phosphate + H2O -> a 1-arachidonoyl-2-acyl-sn-glycerol + phosphate in the cytosol. RXN-20514, encoded by (EGB09946) or (EGB09431) or (EGB04489).
- a 1-arachidonoyl-2-acyl-sn-glycerol + CDP-choline -> a 1-arachidonoyl-2-acyl-sn-glycero-3-phosphocholine + CMP + H+ in the cytosol. diacylglycerol cholinephosphotransferase, encoded by (EGB02561) or (EGB09268) or (EGB12105) or (EGB02561 and EGB09268).
- H2O + an N-arachidonoyl-2-lysophosphatidylethanolamine -> a 2-lysophosphatidate + anandamide + H+ in the cytosol. alkylglycerophosphoethanolamine phosphodiesterase, encoded by (EGB04134) or (EGB03726).
- sn-glycero-3-phospho-N-(arachidonoyl)ethanolamine + H2O -> anandamide + sn-glycerol 3-phosphate + H+ in the cytosol. RXN-20556, encoded by (EGB07043) or (EGB06928) or (EGB02280).
- an N-arachidonoyl-phosphatidylethanolamine + H2O -> H+ + an N-arachidonoyl-1-lysophosphatidylethanolamine + a fatty acid in the cytosol. RXN-20560, encoded by EGB11988.

Genes: EGB02561, EGB09268, EGB12105, EGB09946, EGB09431, EGB04489, EGB04134, EGB03726, EGB07043, EGB06928, EGB02280, EGB11988

Subsystem: anandamide biosynthesis I